Organism: Vagococcus fluvialis. Proteins placed by automatic annotation (unreviewed entries).

Sub-pathway: NH(3) and pyruvate from L-alanine
Step 1 of 1: alanine dehydrogenase (EC 1.4.1.1). Genes: CBF32_12875 (A0A369ALG0)
  L-alanine + NAD(+) + H2O = pyruvate + NH4(+) + NADH + H(+) [RHEA:18405]

Pathway: L-alanine degradation via dehydrogenase pathway (amino-acid degradation) in Vagococcus fluvialis.
